1-deoxy-D-xylulose 5-phosphate biosynthesis in Anaerospora hongkongensis

Class: Metabolic intermediate biosynthesis. Proteins placed by automatic annotation (unreviewed entries).

Sub-pathway: 1-deoxy-D-xylulose 5-phosphate from D-glyceraldehyde 3-phosphate and pyruvate
Step 1 of 1: 1-deoxy-D-xylulose-5-phosphate synthase (EC 2.2.1.7). Genes: dxs (EV210_110121, A0A4R1PUZ3)
  D-glyceraldehyde 3-phosphate + pyruvate + H(+) = 1-deoxy-D-xylulose 5-phosphate + CO2 [RHEA:12605]
